Pathway: Proteasome - Plasmodium falciparum 3D7
KEGG pathway pfa03050
Organism: Plasmodium falciparum 3D7 (Eukaryotes > Protists > Alveolates > Apicomplexans)
Genes are placed on KEGG's reference pathway by orthology. The organism may not use every step.
Class: Genetic Information Processing > Folding, sorting and degradation

The proteasome is a protein-destroying apparatus involved in many essential cellular functions, such as regulation of cell cycle, cell differentiation, signal transduction pathways, antigen processing for appropriate immune responses, stress signaling, inflammatory responses, and apoptosis. It is capable of degrading a variety of cellular proteins in a rapid and timely fashion and most substrate proteins are modified by ubiquitin before their degradation by the proteasome. The proteasome is a large protein complex consisting of a proteolytic core called the 20S particle and ancillary factors that regulate its activity in various ways. The most common form is the 26S proteasome containing one 20S core particle and two 19S regulatory particles that enable the proteasome to degrade ubiquitinated proteins by an ATP-dependent mechanism. Another form is the immunoproteasome containing two 11S regulatory particles, PA28 alpha and PA28 beta, which are induced by interferon gamma under the conditions of intensified immune response. Other regulatory particles include PA28 gamma and PA200. Although PA28 gamma also belongs to a family of activators of the 20S proteasome, it is localized within the nucleus and forms a homoheptamer. PA28 gamma has been implicated in the regulation of cell cycle progression and apoptosis. PA200 has been identified as a large nuclear protein that stimulates proteasomal hydrolysis of peptides.

## Genes
- PF3D7_1338100: 26S proteasome regulatory subunit RPN3, putative [K03033]
- PF3D7_0317800: 26S proteasome non-ATPase regulatory subunit 9, putative [K06693]
- PF3D7_1017900: 26S proteasome regulatory subunit p55, putative [K03035]
- PF3D7_1402300: 26S proteasome regulatory subunit RPN6 [K03036]
- PF3D7_1129200: 26S proteasome regulatory subunit RPN7, putative [K03037]
- PF3D7_0912900: 26S proteasome regulatory subunit RPN8, putative [K03038]
- PF3D7_1030500: 26S proteasome regulatory subunit RPN9, putative [K03039]
- PF3D7_1368100: 26S proteasome regulatory subunit RPN11, putative [K03030]
- PF3D7_0312300: 26S proteasome regulatory subunit RPN12, putative [K03031]
- PF3D7_0721800: conserved Plasmodium protein, unknown function [K10881]
- PF3D7_0807800: 26S proteasome regulatory subunit RPN10, putative [K03029]
- PF3D7_0205900: 26S proteasome regulatory subunit RPN1, putative [K03028]
- PF3D7_1466300: 26S proteasome regulatory subunit RPN2, putative [K03032]
- PF3D7_1414000: 26S proteasome regulatory subunit RPN13, putative [K06691]
- PF3D7_1311500: 26S protease regulatory subunit 7, putative [K03061]
- PF3D7_1008400: 26S protease regulatory subunit 4, putative [K03062]
- PF3D7_1248900: 26S protease regulatory subunit 8, putative [K03066]
- PF3D7_1306400: 26S protease regulatory subunit 10B, putative [K03064]
- PF3D7_1130400: 26S protease regulatory subunit 6A, putative [K03065]
- PF3D7_0413600: 26S protease regulatory subunit 6B, putative [K03063]
- PF3D7_0907700: proteasome activator 28 subunit beta, putative [K06697]
- PF3D7_0807500: proteasome subunit alpha type-6, putative [K02730; EC 3.4.25.1]
- PF3D7_0608500: proteasome subunit alpha type-2, putative [K02726; EC 3.4.25.1]
- PF3D7_1353800: proteasome subunit alpha type-4, putative [K02728; EC 3.4.25.1]
- PF3D7_1353900: proteasome subunit alpha type-7, putative [K02731; EC 3.4.25.1]
- PF3D7_0727400: proteasome subunit alpha type-5, putative [K02729; EC 3.4.25.1]
- PF3D7_1474800: proteasome subunit alpha type-1, putative [K02725; EC 3.4.25.1]
- PF3D7_0317000: proteasome subunit alpha type-3, putative [K02727; EC 3.4.25.1]
- PF3D7_0931800: proteasome subunit beta type-6, putative [K02738; EC 3.4.25.1]
- PF3D7_1328100: proteasome subunit beta type-7, putative [K02739; EC 3.4.25.1]
- PF3D7_0108000: proteasome subunit beta type-3, putative [K02735; EC 3.4.25.1]
- PF3D7_1470900: proteasome subunit beta type-2, putative [K02734; EC 3.4.25.1]
- PF3D7_1011400: proteasome subunit beta type-5 [K02737; EC 3.4.25.1]
- PF3D7_0518300: proteasome subunit beta type-1, putative [K02732; EC 3.4.25.1]
- PF3D7_0803800: proteasome subunit beta type-4 [K02736; EC 3.4.25.1]
